ecModel (Yeast-Species-GEMs, ec_Schizosaccharomyces_pombe_GEM): Cysteine and methionine metabolism
Organism: Schizosaccharomyces pombe
72 reactions and 31 genes.

- 5-(methylsulfanyl)-2,3-dioxopentyl phosphate + 3 H2O + 2.354e-05 prot_O94286 + 2.354e-05 prot_Q9P6Q2 -> 4-methylthio-2-oxobutanoate + formate + 6 H+ + phosphate in the cytoplasm. 2,3-diketo-5-methylthio-1-phosphopentane degradation reaction (No1), encoded by UTR4 and ADI1.
- (2S)-2-isopropyl-3-oxosuccinate + H+ + 2.2474e-07 prot_P47176 -> 4-methyl-2-oxopentanoate + CO2 in the cytoplasm. 2-oxo-4-methyl-3-carboxypentanoate decarboxylation (No1), encoded by BAT2.
- 4-methyl-2-oxopentanoate + L-glutamate + 2.584e-07 prot_P47176 -> 2-oxoglutarate + L-leucine in the cytoplasm. leucine transaminase (reversible) (No1), encoded by BAT2.
- 2-oxoglutarate + L-aspartate -> pmet_r_0216 in the cytoplasm. aspartate transaminase (arm), encoded by AAT2 or AAT1.
- pmet_r_0216 + 8.6266e-07 prot_O42652 -> L-glutamate + oxaloacetate in the cytoplasm. aspartate transaminase (No1), encoded by AAT2.
- 2-oxoadipic acid + L-glutamate -> pmet_r_0018 in the cytoplasm. 2-aminoadipate transaminase (arm), encoded by ARO8 or BNA3.
- pmet_r_0018 + 2.3148e-07 prot_O14192 -> 2-oxoglutarate + L-2-aminoadipate in the cytoplasm. 2-aminoadipate transaminase (No1), encoded by ARO8.
- 2-oxoglutarate + L-isoleucine + 2.584e-07 prot_P47176 -> (S)-3-methyl-2-oxopentanoate + L-glutamate in the cytoplasm. isoleucine transaminase (No1), encoded by BAT2.
- (S)-3-methyl-2-oxopentanoate + L-glutamate + 2.584e-07 prot_P47176 -> 2-oxoglutarate + L-isoleucine in the cytoplasm. isoleucine transaminase (reversible) (No1), encoded by BAT2.
- 2-oxoglutarate + erythro-4-hydroxy-L-glutamic acid + 8.6266e-07 prot_O42652 -> 4-hydroxy-2-oxoglutarate + L-glutamate in the cytoplasm. L-erythro-4-hydroxyglutamate:2-oxoglutarate aminotransferase (No1), encoded by AAT2.
- ATP + L-cysteine + L-glutamate + 2.726e-08 prot_Q09768 -> ADP + H+ + L-gamma-glutamyl-L-cysteine + phosphate in the cytoplasm. gamma-glutamylcysteine synthetase (No1), encoded by GSH1.
- ATP + L-gamma-glutamyl-L-cysteine + L-glycine + 2.1368e-05 prot_P35669 -> ADP + glutathione + H+ + phosphate in the cytoplasm. glutathione synthetase (No1), encoded by GSH2.
- 3-(4-hydroxyphenyl)pyruvate + L-glutamate + 2.3148e-07 prot_O14192 -> 2-oxoglutarate + L-tyrosine in the cytoplasm. tyrosine transaminase (No1), encoded by ARO8.
- 2-oxoglutarate + L-leucine + 3.0933e-07 prot_P47176 -> 4-methyl-2-oxopentanoate + L-glutamate in the cytoplasm. leucine transaminase (No1), encoded by BAT2.
- L-glutamate + oxaloacetate -> pmet_r_0216_REV in the cytoplasm. aspartate transaminase (reversible) (arm), encoded by AAT2 or AAT1.
- 4.8393e-07 prot_O42652 + pmet_r_0216_REV -> 2-oxoglutarate + L-aspartate in the cytoplasm. aspartate transaminase (reversible) (No1), encoded by AAT2.
- 2-oxoglutarate + L-phenylalanine + 2.3148e-07 prot_O14192 -> keto-phenylpyruvate + L-glutamate in the cytoplasm. phenylalanine transaminase (No1), encoded by ARO8.
- keto-phenylpyruvate + L-glutamate + 2.3148e-07 prot_O14192 -> 2-oxoglutarate + L-phenylalanine in the cytoplasm. phenylalanine transaminase (reversible) (No1), encoded by ARO8.
- 2-oxoglutarate + L-tryptophan + 7.9365e-07 prot_O14192 -> indole-3-pyruvate + L-glutamate in the cytoplasm. tryptophan transaminase (No1), encoded by ARO8.
- 3-methyl-2-oxobutanoate + L-glutamate + 2.584e-07 prot_P47176 -> 2-oxoglutarate + L-valine in the cytoplasm. valine transaminase (reversible) (No1), encoded by BAT2.
- 2-oxoglutarate + L-valine + 2.2474e-07 prot_P47176 -> 3-methyl-2-oxobutanoate + L-glutamate in the cytoplasm. valine transaminase (No1), encoded by BAT2.
- 2-oxoglutarate + L-2-aminoadipate -> pmet_r_0018_REV in the cytoplasm. 2-aminoadipate transaminase (reversible) (arm), encoded by ARO8 or BNA3.
- 9.992e-07 prot_O14192 + pmet_r_0018_REV -> 2-oxoadipic acid + L-glutamate in the cytoplasm. 2-aminoadipate transaminase (reversible) (No1), encoded by ARO8.
- 4.5612e-05 prot_O14209 + pmet_r_0018_REV -> 2-oxoadipic acid + L-glutamate in the cytoplasm. 2-aminoadipate transaminase (reversible) (No2), encoded by BNA3.
- 2-oxoglutarate + L-tyrosine + 5.5556e-07 prot_O14192 -> 3-(4-hydroxyphenyl)pyruvate + L-glutamate in the cytoplasm. tyrosine transaminase (reversible) (No1), encoded by ARO8.
- ATP + L-aspartate + 1.2237e-06 prot_O60163 -> 4-phospho-L-aspartate + ADP in the cytoplasm. aspartate kinase (No1), encoded by HOM3.
- 4-phospho-L-aspartate + H+ + NADPH + 0.0023148 prot_P78780 -> L-aspartate 4-semialdehyde + NADP(+) + phosphate in the cytoplasm. aspartate-semialdehyde dehydrogenase (No1), encoded by HOM2.
- H+ + L-aspartate 4-semialdehyde + NADH + 1.2302e-05 prot_O94671 -> L-homoserine + NAD in the cytoplasm. homoserine dehydrogenase (NADH) (No1), encoded by HOM6.
- acetyl-CoA + L-homoserine + 2.8935e-05 prot_O60062 -> CoA + O-acetyl-L-homoserine in the cytoplasm. homoserine O-trans-acetylase (No1), encoded by MET2.
- L-cysteine + O-acetyl-L-homoserine + 2.2957e-06 prot_P47164 -> acetate + H+ + L-cystathionine in the cytoplasm. cystathionine gamma-synthase (No1), encoded by STR2.
- H2O + L-cystathionine + 2.0202e-06 prot_O94350 -> ammonium + L-homocysteine + pyruvate in the cytoplasm. cystathionine b-lyase (No1), encoded by STR3.
- 5-methyltetrahydropteroyltri-L-glutamic acid + L-homocysteine + 0.00061728 prot_Q9UT19 -> L-methionine + tetrahydropteroyltri-L-glutamic acid in the cytoplasm. 5-methyltetrahydropteroyltriglutamate-homocysteine S-methyltransferase (No1), encoded by MET6.
- ATP + H2O + L-methionine -> pmet_r_0726 in the cytoplasm. methionine adenosyltransferase (arm), encoded by SAM2 or SAM1.
- pmet_r_0726 + 3.1458 prot_O60198 -> diphosphate + phosphate + S-adenosyl-L-methionine in the cytoplasm. methionine adenosyltransferase (No1), encoded by SAM2.
- H+ + S-adenosyl-L-methionine + 0.0001634 prot_Q9P7E3 -> CO2 + S-adenosylmethioninamine in the cytoplasm. adenosylmethionine decarboxylase (No1), encoded by SPE2.
- putrescine + S-adenosylmethioninamine + 0.0001462 prot_Q09741 -> 5'-S-methyl-5'-thioadenosine + H+ + spermidine in the cytoplasm. spermidine synthase (No1), encoded by SPE3.
- 5'-S-methyl-5'-thioadenosine + phosphate + 0.0010684 prot_Q09816 -> adenine + S-methyl-5-thio-alpha-D-ribose 1-phosphate in the cytoplasm. 5'-methylthioadenosine phosphorylase (No1), encoded by MEU1.
- L-homocysteine + S-adenosyl-L-methionine -> pmet_r_0544 in the cytoplasm. homocysteine S-methyltransferase (arm), encoded by MHT1 or SAM4.
- pmet_r_0544 + 0.00073099 prot_Q12525 -> H+ + L-methionine + S-adenosyl-L-homocysteine in the cytoplasm. homocysteine S-methyltransferase (No1), encoded by MHT1.
- H2O + S-adenosyl-L-homocysteine + 0.00035162 prot_O13639 -> adenosine + L-homocysteine in the cytoplasm. adenosylhomocysteinase (No1), encoded by SAH1.
- 5-methyltetrahydrofolate + L-homocysteine + 0.00061728 prot_Q9UT19 -> H+ + L-methionine + THF in the cytoplasm. methionine synthase (No1), encoded by MET6.
- pmet_r_0544 + 0.00073099 prot_P87138 -> H+ + L-methionine + S-adenosyl-L-homocysteine in the cytoplasm. homocysteine S-methyltransferase (No2), encoded by SAM4.
- pmet_r_0726 + 3.1458 prot_P10659 -> diphosphate + phosphate + S-adenosyl-L-methionine in the cytoplasm. methionine adenosyltransferase (No2), encoded by SAM1.
- H+ + L-cystathionine + succinate -> pmet_r_0815_REV in the cytoplasm. O-succinylhomoserine lyase (L-cysteine) (reversible) (arm), encoded by YLL058W or YML082W.
- 2.2957e-06 prot_Q12198 + pmet_r_0815_REV -> L-cysteine + O-succinyl-L-homoserine in the cytoplasm. O-succinylhomoserine lyase (L-cysteine) (reversible) (No1), encoded by YLL058W.
- L-cysteine + O-succinyl-L-homoserine -> pmet_r_0815 in the cytoplasm. O-succinylhomoserine lyase (L-cysteine) (arm), encoded by YLL058W or YML082W.
- pmet_r_0815 + 2.2957e-06 prot_Q12198 -> H+ + L-cystathionine + succinate in the cytoplasm. O-succinylhomoserine lyase (L-cysteine) (No1), encoded by YLL058W.
- pmet_r_0815 + 2.2957e-06 prot_O74314 -> H+ + L-cystathionine + succinate in the cytoplasm. O-succinylhomoserine lyase (L-cysteine) (No2), encoded by YML082W.
- 2.2957e-06 prot_O74314 + pmet_r_0815_REV -> L-cysteine + O-succinyl-L-homoserine in the cytoplasm. O-succinylhomoserine lyase (L-cysteine) (reversible) (No2), encoded by YML082W.
- methanethiol + O-acetyl-L-homoserine + 1.1574e-06 prot_O13326 -> acetate + H+ + L-methionine in the cytoplasm. O-acetylhomoserine (thiol)-lyase (No1), encoded by MET17.
- hydrogen sulfide + O-acetyl-L-homoserine + 1.1574e-06 prot_O13326 -> acetate + H+ + L-homocysteine in the cytoplasm. O-acetylhomoserine (thiol)-lyase (No1), encoded by MET17.
- H+ + L-aspartate 4-semialdehyde + NADPH + 1.2302e-05 prot_O94671 -> L-homoserine + NADP(+) in the cytoplasm. homoserine dehydrogenase (NADP) (No1), encoded by HOM6.
- 4.8393e-07 prot_O94320 + pmet_r_0216_REV -> 2-oxoglutarate + L-aspartate in the cytoplasm. aspartate transaminase (reversible) (No2), encoded by AAT1.
- pmet_r_0018 + 2.3148e-05 prot_O14209 -> 2-oxoglutarate + L-2-aminoadipate in the cytoplasm. 2-aminoadipate transaminase (No2), encoded by BNA3.
- pmet_r_0216 + 8.6266e-07 prot_O94320 -> L-glutamate + oxaloacetate in the cytoplasm. aspartate transaminase (No2), encoded by AAT1.
- (2S)-2-isopropyl-3-oxosuccinate [mitochondrion] + H+ [mitochondrion] + 2.2474e-07 prot_O14370 [cytoplasm] -> 4-methyl-2-oxopentanoate [mitochondrion] + CO2 [mitochondrion]. 2-oxo-4-methyl-3-carboxypentanoate decarboxylation (No1), encoded by BAT1.
- 4-methyl-2-oxopentanoate [mitochondrion] + L-glutamate [mitochondrion] + 2.584e-07 prot_O14370 [cytoplasm] -> 2-oxoglutarate [mitochondrion] + L-leucine [mitochondrion]. leucine transaminase (reversible) (No1), encoded by BAT1.
- 2-oxoglutarate [mitochondrion] + L-isoleucine [mitochondrion] + 2.584e-07 prot_O14370 [cytoplasm] -> (S)-3-methyl-2-oxopentanoate [mitochondrion] + L-glutamate [mitochondrion]. isoleucine transaminase (No1), encoded by BAT1.
- (S)-3-methyl-2-oxopentanoate [mitochondrion] + L-glutamate [mitochondrion] + 2.584e-07 prot_O14370 [cytoplasm] -> 2-oxoglutarate [mitochondrion] + L-isoleucine [mitochondrion]. isoleucine transaminase (reversible) (No1), encoded by BAT1.
- 2-oxoglutarate [mitochondrion] + erythro-4-hydroxy-L-glutamic acid [mitochondrion] + 8.6266e-07 prot_O94320 [cytoplasm] -> 4-hydroxy-2-oxoglutarate [mitochondrion] + L-glutamate [mitochondrion]. L-erythro-4-hydroxyglutamate:2-oxoglutarate aminotransferase (No1), encoded by AAT1.
- L-glutamate [mitochondrion] + oxaloacetate [mitochondrion] + 4.8393e-07 prot_O94320 [cytoplasm] -> 2-oxoglutarate [mitochondrion] + L-aspartate [mitochondrion]. aspartate transaminase (No1), encoded by AAT1.
- 2-oxoglutarate [mitochondrion] + L-leucine [mitochondrion] + 3.0933e-07 prot_O14370 [cytoplasm] -> 4-methyl-2-oxopentanoate [mitochondrion] + L-glutamate [mitochondrion]. leucine transaminase (No1), encoded by BAT1.
- 3-methyl-2-oxobutanoate [mitochondrion] + L-glutamate [mitochondrion] + 2.584e-07 prot_O14370 [cytoplasm] -> 2-oxoglutarate [mitochondrion] + L-valine [mitochondrion]. valine transaminase, mitochondiral (reversible) (No1), encoded by BAT1.
- 2-oxoglutarate [mitochondrion] + L-valine [mitochondrion] + 2.2474e-07 prot_O14370 [cytoplasm] -> 3-methyl-2-oxobutanoate [mitochondrion] + L-glutamate [mitochondrion]. valine transaminase, mitochondiral (No1), encoded by BAT1.
- hydrogen sulfide + O-acetyl-L-serine + 1.1574e-06 prot_O13326 -> acetate + H+ + L-cysteine in the cytoplasm. cysteine synthase (No1), encoded by MET17.
- nicotinamide ribose + phosphate + 4.9603e-06 prot_Q09816 + 4.9603e-06 prot_Q10314 + 4.9603e-06 prot_Q9UTG1 -> alpha-D-ribose 1-phosphate(2-) + H+ + nicotinamide in the cytoplasm. purine-nucleoside phosphorylase (No1), encoded by URH1 and MEU1 and PNP1.
- 2-oxoglutarate [peroxisome] + L-aspartate [peroxisome] + 8.6266e-07 prot_O42652 [cytoplasm] -> L-glutamate [peroxisome] + oxaloacetate [peroxisome]. aspartate transaminase (No1), encoded by AAT2.
- 3-(4-hydroxyphenyl)pyruvate [peroxisome] + L-glutamate [peroxisome] + 4.1459e-07 prot_O42652 [cytoplasm] -> 2-oxoglutarate [peroxisome] + L-tyrosine [peroxisome]. tyrosine transaminase (No1), encoded by AAT2.
- 2-oxoglutarate [peroxisome] + erythro-4-hydroxy-L-glutamic acid [peroxisome] + 8.6266e-07 prot_O42652 [cytoplasm] -> 4-hydroxy-2-oxoglutarate [peroxisome] + L-glutamate [peroxisome]. L-erythro-4-hydroxyglutamate:2-oxoglutarate aminotransferase (No1), encoded by AAT2.
- L-glutamate [peroxisome] + oxaloacetate [peroxisome] + 4.8393e-07 prot_O42652 [cytoplasm] -> 2-oxoglutarate [peroxisome] + L-aspartate [peroxisome]. aspartate transaminase (reversible) (No1), encoded by AAT2.
- (S)-malate [mitochondrion] + NAD [mitochondrion] + 1.5432e-05 prot_Q9Y7R8 [cytoplasm] -> H+ [mitochondrion] + NADH [mitochondrion] + oxaloacetate [mitochondrion]. malate dehydrogenase (No1), encoded by MDH1.
- H+ [mitochondrion] + NADH [mitochondrion] + oxaloacetate [mitochondrion] + 3.2413e-08 prot_Q9Y7R8 [cytoplasm] -> (S)-malate [mitochondrion] + NAD [mitochondrion]. malate dehydrogenase (reversible) (No1), encoded by MDH1.